RNA polymerase - Streptomyces ambofaciens
KEGG pathway samb03020
Organism: Streptomyces ambofaciens (Prokaryotes > Bacteria > Actinomycetota > Streptomyces)
The steps and any description are KEGG's general ones. This genome's genes are matched to them by orthology.
Class: Genetic Information Processing > Transcription

Genes:
  rpoB (SAM23877_4473): DNA-directed RNA polymerase subunit beta [K03043; EC 2.7.7.6]
  rpoC (SAM23877_4474): DNA-directed RNA polymerase subunit beta' [K03046; EC 2.7.7.6]
  rpoA (SAM23877_4524): RNA polymerase, alpha subunit [K03040; EC 2.7.7.6]
  rpoZ (SAM23877_1530): DNA-directed RNA polymerase subunit omega [K03060; EC 2.7.7.6]
